Vesicle trafficking > endocytic trafficking > Retromer-mediated protein recycling > Retromer complex > component VPS29
Digitaria exilis, MapMan bin assignment (PLAZA 5.0)

Identifier: 22.4.2.1.2
Parent bin: Vesicle trafficking > endocytic trafficking > Retromer-mediated protein recycling > Retromer complex

Genes assigned to this bin (2):
- Dexi1A01G0011500
- Dexi1B01G0010930
